Fatty acids biosynthesis in Gloeomargarita lithophora Alchichica-D10

Genome GCF_001870225.1 (Cyanobacteriota); 11 of 15 orthologous groups present.

- AccA, Acetyl-CoA carboxylase alpha subunit (COG0825; EC 6.4.1.2): GlitD10_RS05535 (WP_071454009.1, 323 aa)
  hydrogencarbonate + acetyl-CoA + ATP = malonyl-CoA + ADP + phosphate + H(+)
- AccB, Biotin carboxyl carrier protein (COG0511): GlitD10_RS00580 (WP_071453163.1, 148 aa), GlitD10_RS08275 (WP_071454485.1, 1196 aa)
- AccC, Biotin carboxylase (COG0439; EC 6.3.4.14): GlitD10_RS04320 (WP_071453806.1, 494 aa)
  N(6)-biotinyl-L-lysyl-[protein] + hydrogencarbonate + ATP = N(6)-carboxybiotinyl-L-lysyl-[protein] + ADP + phosphate + H(+)
- AccD, Acetyl-CoA carboxylase beta subunit (COG0777; EC 6.4.1.2): GlitD10_RS13995 (WP_071455905.1, 302 aa)
  hydrogencarbonate + acetyl-CoA + ATP = malonyl-CoA + ADP + phosphate + H(+)
- FabD, Malonyl CoA-acyl carrier protein transacylase (COG0331; EC 2.3.1.39): GlitD10_RS12730 (WP_216634681.1, 296 aa)
  holo-[ACP] + malonyl-CoA = malonyl-[ACP] + CoA
- FabH, 3-oxoacyl-[acyl-carrier-protein] synthase III (COG0332; EC 2.3.1.41;EC 2.3.1.180): GlitD10_RS04450 (WP_071453827.1, 327 aa)
  a fatty acyl-[ACP] + malonyl-[ACP] + H(+) = a 3-oxoacyl-[ACP] + holo-[ACP] + CO2; malonyl-[ACP] + acetyl-CoA + H(+) = 3-oxobutanoyl-[ACP] + CO2 + CoA
- FabG, 3-oxoacyl-[acyl-carrier-protein] reductase (COG1028; EC 1.1.1.100): GlitD10_RS00855 (WP_071453208.1, 245 aa), GlitD10_RS02505 (WP_071453498.1, 234 aa), GlitD10_RS02535 (WP_071453504.1, 269 aa), GlitD10_RS14875 (WP_216634751.1, 390 aa)
  a (3R)-hydroxyacyl-[ACP] + NADP(+) = a 3-oxoacyl-[ACP] + NADPH + H(+)
- FabA, 3-hydroxymyristoyl/3-hydroxydecanoyl-[acyl carrier protein] dehydratase (COG0764; EC 4.2.1.59): GlitD10_RS13680 (WP_084111824.1, 145 aa)
  a (3R)-hydroxyacyl-[ACP] = a (2E)-enoyl-[ACP] + H2O
- FabI, Enoyl-[acyl-carrier-protein] reductase (COG0623; EC 1.3.1.9): GlitD10_RS00645 (WP_071453174.1, 258 aa), GlitD10_RS14125 (WP_071455494.1, 262 aa)
  a 2,3-saturated acyl-[ACP] + NAD(+) = a (2E)-enoyl-[ACP] + NADH + H(+)
- FabB, 3-oxoacyl-[acyl-carrier-protein] synthase (COG0304; EC 2.3.1.41): GlitD10_RS07840 (WP_071454407.1, 415 aa), GlitD10_RS14990 (WP_071455641.1, 370 aa)
  a fatty acyl-[ACP] + malonyl-[ACP] + H(+) = a 3-oxoacyl-[ACP] + holo-[ACP] + CO2
- AcpP, Acyl carrier protein (COG0236): GlitD10_RS07835 (WP_071454406.1, 82 aa)
Not found in this genome: PaaJ (COG0183), FadB (COG1250), CaiD (COG1024), CaiA (COG1960)
